Organism: Brachyspira suanatina. Proteins placed by automatic annotation (unreviewed entries).

Sub-pathway: L-serine from 3-phospho-D-glycerate
Step 1 of 3: phosphoglycerate dehydrogenase (EC 1.1.1.95); 2-oxoglutarate reductase (EC 1.1.1.399). Genes: serA (BRSU_1094, A0A0G4K6A5)
  (2R)-3-phosphoglycerate + NAD(+) = 3-phosphooxypyruvate + NADH + H(+) [RHEA:12641]
  (R)-2-hydroxyglutarate + NAD(+) = 2-oxoglutarate + NADH + H(+) [RHEA:49612]
Step 3 of 3: phosphoserine phosphatase (EC 3.1.3.3). Genes: BRSU_1095 (A0A0G4K634)
  O-phospho-D-serine + H2O = D-serine + phosphate [RHEA:24873]
  O-phospho-L-serine + H2O = L-serine + phosphate [RHEA:21208]

Pathway: L-serine biosynthesis (amino-acid biosynthesis) in Brachyspira suanatina.
